Organism: Brassica rapa. Proteins placed by automatic annotation (unreviewed entries).

Sub-pathway: GMP from XMP (L-Gln route)
Step 1 of 1: GMP synthase (glutamine-hydrolyzing) (EC 6.3.5.2). Genes: Bra027795 (M4EG81), BRAPAZ1V2_A09P16590.2 (A0A3P5YDC4)
  XMP + L-glutamine + ATP + H2O = GMP + L-glutamate + AMP + diphosphate + 2 H(+) [RHEA:11680]

Pathway: GMP biosynthesis (purine metabolism) in Brassica rapa.
